Malonyl-CoA biosynthesis in Novosphingobium guangzhouense

Class: Lipid metabolism. Proteins placed by automatic annotation (unreviewed entries).

Sub-pathway: malonyl-CoA from acetyl-CoA
Step 1 of 1: biotin carboxylase (EC 6.3.4.14). Genes: A8V01_01980 (A0A2K2G5M7)
  N(6)-biotinyl-L-lysyl-[protein] + hydrogencarbonate + ATP = N(6)-carboxybiotinyl-L-lysyl-[protein] + ADP + phosphate + H(+) [RHEA:13501]
Step 1 of 1: acetyl-CoA carboxytransferase (EC 2.1.3.15). Genes: accD (A8V01_01990, A0A2K2G5N5), accA (A8V01_01975, A0A2K2G6C9)
  N(6)-carboxybiotinyl-L-lysyl-[protein] + acetyl-CoA = N(6)-biotinyl-L-lysyl-[protein] + malonyl-CoA [RHEA:54728]
